# LGI2
Organism: Gallus gallus

Receptors in cell-cell communication lists:
- ADAM11: listed by ConnectomeDB2025; inferred from the human pair; PMID 20220021
- ADAM22: listed by ConnectomeDB2025; inferred from the human pair; PMID 21829378, 20220021
- ADAM23: listed by ConnectomeDB2025; inferred from the human pair; PMID 21829378, 20220021, 22405860, 38194969